# Carbon fixation pathways in prokaryotes - Aeribacillus pallidus
KEGG pathway apak00720
Organism: Aeribacillus pallidus (Prokaryotes > Bacteria > Bacilli > Aeribacillus)
Derived from the reference map by orthology, which does not show that the pathway is active here.
Only part of this genome's gene assignments is listed here.
Class: Metabolism > Energy metabolism

Phosphate acetyltransferase-acetate kinase pathway, acetyl-CoA => acetate (module M00579, complete in this genome)
1. Acetyl-CoA <=> Acetyl phosphate. Acetyl-CoA + Orthophosphate <=> CoA + Acetyl phosphate (R00230, EC 2.3.1.8). Catalysed by phosphate acetyltransferase: AP3564_04140.
2. Acetyl phosphate <=> Acetate. ATP + Acetate <=> ADP + Acetyl phosphate (R00315, EC 2.7.2.1). Catalysed by acetate kinase: AP3564_19470.

Reductive citrate cycle (Arnon-Buchanan cycle) (module M00173, partly present)
1. Acetyl-CoA => Pyruvate. 2 Reduced ferredoxin + Acetyl-CoA + CO2 + 2 H+ <=> 2 Oxidized ferredoxin + Pyruvate + CoA (R01196, EC 1.2.7.11). Catalysed by 2-oxoglutarate/2-oxoacid ferredoxin oxidoreductase subunit alpha: AP3564_15830; 2-oxoglutarate/2-oxoacid ferredoxin oxidoreductase subunit beta: AP3564_15825.
2. Pyruvate => Phosphoenolpyruvate. Reaction R00199 or R00206.
3. Phosphoenolpyruvate => Oxaloacetate. Reaction R00345.
- Alternative to steps 2-3: Pyruvate => Oxaloacetate. ATP + Pyruvate + HCO3- <=> ADP + Orthophosphate + Oxaloacetate (R00344, EC 6.4.1.1). Catalysed by pyruvate carboxylase: AP3564_12750.
4. Oxaloacetate => (S)-Malate. (S)-Malate + NAD+ <=> Oxaloacetate + NADH + H+ (R00342, EC 1.1.1.37). Catalysed by malate dehydrogenase: AP3564_13400, AP3564_19360.
5. (S)-Malate <=> Fumarate. (S)-Malate <=> Fumarate + H2O (R01082, EC 4.2.1.2). Catalysed by fumarate hydratase, class I: AP3564_01660; fumarate hydratase, class II: AP3564_08840.
6. Fumarate <=> Succinate. Quinone + Succinate <=> Hydroquinone + Fumarate (R02164, EC 1.3.5.1). Catalysed by succinate dehydrogenase flavoprotein subunit: AP3564_19135; succinate dehydrogenase iron-sulfur subunit: AP3564_19130.
7. Succinate => Succinyl-CoA. ATP + Succinate + CoA <=> ADP + Orthophosphate + Succinyl-CoA (R00405, EC 6.2.1.5). Catalysed by succinyl-CoA synthetase alpha subunit: AP3564_16265; succinyl-CoA synthetase beta subunit: AP3564_16270.
8. Succinyl-CoA => 2-Oxoglutarate. 2 Reduced ferredoxin + Succinyl-CoA + CO2 + 2 H+ <=> 2 Oxidized ferredoxin + 2-Oxoglutarate + CoA (R01197, EC 1.2.7.11, 1.2.7.3). Catalysed by 2-oxoglutarate/2-oxoacid ferredoxin oxidoreductase subunit alpha: AP3564_15830; 2-oxoglutarate/2-oxoacid ferredoxin oxidoreductase subunit beta: AP3564_15825.
9. 2-Oxoglutarate => Isocitrate. Isocitrate + NADP+ <=> 2-Oxoglutarate + CO2 + NADPH + H+ (R00267, EC 1.1.1.42). Catalysed by isocitrate dehydrogenase: AP3564_19365.
10. Isocitrate => cis-Aconitate. Isocitrate <=> cis-Aconitate + H2O (R01900, EC 4.2.1.3). Catalysed by aconitate hydratase: AP3564_14765.
11. cis-Aconitate => Citrate. Citrate <=> cis-Aconitate + H2O (R01325, EC 4.2.1.3). Catalysed by aconitate hydratase: AP3564_14765.
12. Citrate => (3S)-Citryl-CoA. Reaction R01322.
13. (3S)-Citryl-CoA => Oxaloacetate + Acetyl-CoA. Reaction R00354.

Further reactions
- Acetyl-CoA => Malonyl-CoA. ATP + Acetyl-CoA + HCO3- <=> ADP + Orthophosphate + Malonyl-CoA (R00742, EC 6.4.1.2). Catalysed by acetyl-CoA carboxylase, biotin carboxylase subunit: AP3564_14255, AP3564_15630, AP3564_17865; acetyl-CoA carboxylase carboxyl transferase subunit alpha: AP3564_19390; acetyl-CoA carboxylase carboxyl transferase subunit beta: AP3564_19395; acetyl-CoA carboxylase biotin carboxyl carrier protein: AP3564_14260, AP3564_15635, AP3564_17870.
- Acetoacetyl-CoA => Acetyl-CoA. 2 Acetyl-CoA <=> CoA + Acetoacetyl-CoA (R00238, EC 2.3.1.9). Catalysed by acetyl-CoA C-acetyltransferase: AP3564_02815, AP3564_08125.
- 10-Formyltetrahydrofolate => 5,10-Methenyltetrahydrofolate. 5,10-Methenyltetrahydrofolate + H2O <=> 10-Formyltetrahydrofolate + H+ (R01655, EC 3.5.4.9). Catalysed by methylenetetrahydrofolate dehydrogenase (NADP+) / methenyltetrahydrofolate cyclohydrolase: AP3564_17850.
- 5,10-Methenyltetrahydrofolate => 5,10-Methylenetetrahydrofolate. 5,10-Methylenetetrahydrofolate + NADP+ <=> 5,10-Methenyltetrahydrofolate + NADPH (R01220, EC 1.5.1.5). Catalysed by methylenetetrahydrofolate dehydrogenase (NADP+) / methenyltetrahydrofolate cyclohydrolase: AP3564_17850.
- 5,10-Methylenetetrahydrofolate => 5-Methyltetrahydrofolate. 5-Methyltetrahydrofolate + NAD+ <=> 5,10-Methylenetetrahydrofolate + NADH + H+ (R07168, EC 1.5.1.54). Catalysed by methylenetetrahydrofolate reductase (NADH): AP3564_00230.
- Acetate => Acetyl-CoA. ATP + Acetate + CoA <=> AMP + Diphosphate + Acetyl-CoA (R00235, EC 6.2.1.1). Catalysed by acetyl-CoA synthetase: AP3564_03285.

Modules complete in this genome
- Phosphate acetyltransferase-acetate kinase pathway, acetyl-CoA => acetate (M00579)
